Type IX secretion/gliding motility system in Tunicatimonas pelagia NBRC 107804

Genome GCF_030506325.1 (Bacteroidota); 16 of 17 orthologous groups present.

- PorK, Type IX secretion system/gliding motility periplasmic component PorK/GldK, forms PorK-PorN ring (COG6063): P0M28_RS22525 (WP_302205316.1, 349 aa)
- PorL, Type IX secretion system/gliding motility motor stator component PorL/GldL (COG6064): P0M28_RS22530 (WP_302205317.1, 267 aa)
- PorM, Type IX secretion system/gliding motility motor rotor component PorM/GldM (COG6065): P0M28_RS22535 (WP_302205318.1, 530 aa)
- PorN, Type IX secretion system/gliding motility periplasmic component PorN/GldN, forms PorK-PorN ring (COG6066): P0M28_RS22540 (WP_302205319.1, 323 aa)
- PorP, Outer membrane porin, includes type IX secretion system component PorP/SprF (COG6067): P0M28_RS00045 (WP_302207282.1, 313 aa), P0M28_RS01310 (WP_302207583.1, 344 aa), P0M28_RS02505 (WP_302207857.1, 301 aa), P0M28_RS02980 (WP_302207969.1, 354 aa), P0M28_RS16015 (WP_302203460.1, 351 aa), P0M28_RS18750 (WP_302204208.1, 501 aa), P0M28_RS20445 (WP_302204684.1, 341 aa), P0M28_RS22520 (WP_302205314.1, 318 aa), P0M28_RS23200 (WP_302205513.1, 484 aa), P0M28_RS26050 (WP_302206378.1, 349 aa), P0M28_RS28960 (WP_302206996.1, 304 aa)
- PorQ, Type IX secretion system outer membrane component PorQ (COG6068): P0M28_RS27000 (WP_302206615.1, 340 aa)
- PorT, Type IX secretion system outer membrane porin PorT/SprT, contains beta-barrel domain (COG6069): P0M28_RS00990 (WP_302207501.1, 214 aa), P0M28_RS02495 (WP_302207855.1, 262 aa), P0M28_RS03200 (WP_302208022.1, 205 aa), P0M28_RS03360 (WP_302208071.1, 208 aa), P0M28_RS05490 (WP_302208608.1, 203 aa), P0M28_RS05735 (WP_302208673.1, 252 aa), P0M28_RS06285 (WP_302208809.1, 226 aa), P0M28_RS07125 (WP_302209020.1, 217 aa), P0M28_RS08540 (WP_302209382.1, 211 aa), P0M28_RS09475 (WP_302209617.1, 249 aa), P0M28_RS14660 (WP_302210675.1, 276 aa), P0M28_RS14730 (WP_302210696.1, 213 aa), P0M28_RS19660 (WP_302204451.1, 237 aa), P0M28_RS23655 (WP_302205648.1, 197 aa), P0M28_RS25870 (WP_302206324.1, 233 aa), P0M28_RS29945 (WP_302207192.1, 287 aa)
- PorU, Type IX secretion system sortase component PorU (COG6070): P0M28_RS03175 (WP_302208017.1, 1150 aa), P0M28_RS15360 (WP_302203268.1, 1701 aa), P0M28_RS20085 (WP_302204583.1, 1094 aa)
- PorV, Type IX secretion system outer membrane component PorV/LptO (COG6071): P0M28_RS03170 (WP_302208016.1, 419 aa), P0M28_RS15365 (WP_302203270.1, 363 aa)
- PorW, Type IX secretion system component PorW/SprE, contains TPR repeats (COG6072): P0M28_RS18720 (WP_302204200.1, 878 aa)
- Plug, Type IX secretion system periplasmic plug component (COG6074): P0M28_RS18910 (WP_302204246.1, 444 aa)
- PorX, Response regulator PorX of type IX secretion system, combines REC and PglZ domains (COG6076): P0M28_RS21035 (WP_302204878.1, 519 aa)
- SprA, Type IX secretion system outer membrane translocon component Sov/SprA (COG6073): P0M28_RS17610 (WP_302203900.1, 2402 aa)
- SprB, Cell surface protein, contains SprB repeat of type IX secretion system (COG6075): P0M28_RS02535 (WP_302207863.1, 264 aa), P0M28_RS09985 (WP_302209765.1, 165 aa), P0M28_RS10985 (WP_302209949.1, 4253 aa), P0M28_RS10990 (WP_302209950.1, 127 aa)
- CTD-A, Type IX system secreted protein, contains C-terminal sorting domain type A (COG6083): P0M28_RS00370 (WP_302207349.1, 1186 aa), P0M28_RS01250 (WP_302207565.1, 1078 aa), P0M28_RS02060 (WP_302207765.1, 1454 aa), P0M28_RS02175 (WP_302207792.1, 1779 aa), P0M28_RS02845 (WP_302207935.1, 371 aa), P0M28_RS02850 (WP_302207937.1, 134 aa), P0M28_RS03495 (WP_302208101.1, 1184 aa), P0M28_RS05610 (WP_302208637.1, 972 aa), P0M28_RS06300 (WP_302208814.1, 590 aa), P0M28_RS06320 (WP_302208816.1, 864 aa), P0M28_RS06650 (WP_302208895.1, 555 aa), P0M28_RS07875 (WP_302209199.1, 1039 aa), P0M28_RS07880 (WP_302209201.1, 1685 aa), P0M28_RS08210 (WP_302209293.1, 763 aa), P0M28_RS08215 (WP_302209294.1, 984 aa), P0M28_RS08225 (WP_302209296.1, 652 aa), P0M28_RS08235 (WP_302209300.1, 537 aa), P0M28_RS08240 (WP_302209302.1, 1336 aa), P0M28_RS08315 (WP_302209320.1, 412 aa), P0M28_RS08395 (WP_302210868.1, 741 aa), P0M28_RS08505 (WP_302209371.1, 796 aa), P0M28_RS09880 (WP_302209741.1, 661 aa), P0M28_RS09985 (WP_302209765.1, 165 aa), P0M28_RS10890 (WP_302209931.1, 694 aa), P0M28_RS10920 (WP_302209937.1, 588 aa), P0M28_RS10925 (WP_302209938.1, 1304 aa), P0M28_RS10980 (WP_302209948.1, 1726 aa), P0M28_RS11670 (WP_302210081.1, 522 aa), P0M28_RS11735 (WP_302210094.1, 1336 aa), P0M28_RS12100 (WP_302210165.1, 1091 aa), P0M28_RS12220 (WP_302210187.1, 198 aa), P0M28_RS12720 (WP_302210286.1, 1528 aa), P0M28_RS12995 (WP_302210340.1, 207 aa), P0M28_RS13620 (WP_302210455.1, 766 aa), P0M28_RS13980 (WP_302210523.1, 3223 aa), P0M28_RS14375 (WP_302210610.1, 1608 aa), P0M28_RS14780 (WP_302210712.1, 791 aa), P0M28_RS15140 (WP_302210805.1, 637 aa), P0M28_RS15300 (WP_302210848.1, 4296 aa), P0M28_RS15360 (WP_302203268.1, 1701 aa), P0M28_RS15545 (WP_302203327.1, 1377 aa), P0M28_RS15560 (WP_302203333.1, 1061 aa), P0M28_RS16105 (WP_302203482.1, 527 aa), P0M28_RS16790 (WP_302203680.1, 722 aa), P0M28_RS17530 (WP_302203876.1, 430 aa), P0M28_RS18025 (WP_302204013.1, 123 aa), P0M28_RS18330 (WP_302204096.1, 1089 aa), P0M28_RS18590 (WP_302204163.1, 1048 aa), P0M28_RS19930 (WP_302204532.1, 1442 aa), P0M28_RS20155 (WP_302204600.1, 1841 aa), P0M28_RS21465 (WP_302205004.1, 3789 aa), P0M28_RS21610 (WP_302205045.1, 699 aa), P0M28_RS21750 (WP_302205073.1, 1295 aa), P0M28_RS21960 (WP_302205130.1, 1294 aa), P0M28_RS21980 (WP_302205138.1, 934 aa), P0M28_RS21985 (WP_302205139.1, 1565 aa), P0M28_RS22890 (WP_302205424.1, 1077 aa), P0M28_RS23470 (WP_302205602.1, 631 aa), P0M28_RS23520 (WP_302205615.1, 1022 aa), P0M28_RS23670 (WP_302205653.1, 821 aa), P0M28_RS24310 (WP_302205841.1, 1245 aa), P0M28_RS25000 (WP_302206055.1, 234 aa), P0M28_RS25110 (WP_302206102.1, 2363 aa), P0M28_RS25115 (WP_302206103.1, 1357 aa), P0M28_RS25770 (WP_302206285.1, 869 aa), P0M28_RS26175 (WP_302206415.1, 1024 aa), P0M28_RS26355 (WP_302206477.1, 620 aa), P0M28_RS26575 (WP_302206532.1, 1150 aa), P0M28_RS28240 (WP_302206855.1, 1008 aa), P0M28_RS28250 (WP_302206857.1, 877 aa), P0M28_RS28345 (WP_302206876.1, 649 aa), P0M28_RS29970 (WP_302207197.1, 553 aa), P0M28_RS30125 (WP_302207226.1, 1445 aa), P0M28_RS30130 (WP_302207227.1, 1178 aa), P0M28_RS30135 (WP_302207228.1, 762 aa)
- CTD-B, Type IX system secreted protein, contains C-terminal sorting domain type B (COG6085): P0M28_RS00040 (WP_302207281.1, 3079 aa), P0M28_RS01315 (WP_302207585.1, 1100 aa), P0M28_RS01320 (WP_302207587.1, 1919 aa), P0M28_RS02335 (WP_302207824.1, 960 aa), P0M28_RS02510 (WP_302207858.1, 2809 aa), P0M28_RS02840 (WP_302207934.1, 932 aa), P0M28_RS03565 (WP_302208118.1, 556 aa), P0M28_RS10985 (WP_302209949.1, 4253 aa), P0M28_RS14310 (WP_302210594.1, 1214 aa), P0M28_RS16010 (WP_302203459.1, 1387 aa), P0M28_RS18000 (WP_302204007.1, 1072 aa), P0M28_RS18755 (WP_302204209.1, 846 aa), P0M28_RS18775 (WP_302204215.1, 872 aa), P0M28_RS20440 (WP_302204682.1, 1810 aa), P0M28_RS21695 (WP_302205062.1, 1675 aa), P0M28_RS26045 (WP_302206377.1, 372 aa), P0M28_RS28955 (WP_302206995.1, 2740 aa)
Not found in this genome: CTD-C (COG6086)
